AGORA2 Propionibacterium avidum ATCC 25577: Tryptophan metabolism
Organism: Propionibacterium avidum ATCC 25577
11 reactions and 15 genes.
Reactions are grouped by the subsystem they have in other AGORA2 strains.

1. anthranilate synthase, EC 4.1.3.27
   chorismate + L-glutamine → anthranilate + L-glutamate + proton + Pyruvate  (cytoplasm)
   Genes: 997355.3.1796_1.peg

2. anthranilate phosphoribosyltransferase, EC 2.4.2.18
   anthranilate + 5-Phospho-alpha-D-ribose 1-diphosphate → Diphosphate + N-(5-Phospho-D-ribosyl)anthranilate  (cytoplasm)
   Genes: 997355.3.2173_5.peg

3. phosphoribosylanthranilate isomerase, EC 5.3.1.24
   N-(5-Phospho-D-ribosyl)anthranilate ⇌ 1-(2-Carboxyphenylamino)-1-deoxy-D-ribulose 5-phosphate  (cytoplasm)
   Genes: 997355.3.1773_7.peg

4. indole-3-glycerol-phosphate synthase, EC 4.1.1.48
   1-(2-Carboxyphenylamino)-1-deoxy-D-ribulose 5-phosphate + proton → C-(3-Indolyl)-glycerol 3-phosphate + Carbon dioxide + Water  (cytoplasm)
   Genes: 997355.3.1792_9.peg

5. tryptophan synthase (indoleglycerol phosphate), EC 4.2.1.20
   C-(3-Indolyl)-glycerol 3-phosphate + L-serine → Glyceraldehyde 3-phosphate + Water + L-tryptophan  (cytoplasm)
   Genes: 997355.3.1790_10.peg or 997355.3.1791_11.peg

6. (1S,2R)-1-C-(indol-3-yl)glycerol 3-phosphate, EC 4.2.1.20
   C-(3-Indolyl)-glycerol 3-phosphate ⇌ Glyceraldehyde 3-phosphate + Indole  (cytoplasm)
   Genes: (HMPREF9153_RS08795 and HMPREF9153_RS08800) or HMPREF9153_RS06555

7. tryptophan synthase (indole), EC 4.2.1.122, 4.2.1.20
   Indole + L-serine → Water + L-tryptophan  (cytoplasm)
   Genes: (HMPREF9153_RS08795 and HMPREF9153_RS08800) or HMPREF9153_RS06555

8. anthranilate synthase 2, EC 4.1.3.27
   chorismate + Ammonium → anthranilate + Water + proton + Pyruvate  (cytoplasm)
   Genes: HMPREF9153_RS05875 and HMPREF9153_RS08820

9. 5-(2-Formylethyl)-4,6-dihydroxypicolinate: NADP+ Oxidoreductase
   5-(beta-Formylethyl)-4,6-dihydroxypicolinate + Water + Nicotinamide adenine dinucleotide phosphate ⇌ 5-(beta-Carboxyethyl)-4,6-dihydroxypicolinate + 2 proton + Nicotinamide adenine dinucleotide phosphate - reduced  (cytoplasm)
   Genes: WP_004810524.1 or HMPREF9153_RS06630

10. 5-(2-Formylethyl)-4,6-dihydroxypicolinate: NAD+ Oxidoreductase
   5-(beta-Formylethyl)-4,6-dihydroxypicolinate + Water + Nicotinamide adenine dinucleotide ⇌ 5-(beta-Carboxyethyl)-4,6-dihydroxypicolinate + 2 proton + Nicotinamide adenine dinucleotide - reduced  (cytoplasm)
   Genes: HMPREF9153_RS06630 or WP_004810524.1

11. Catalase, EC 1.11.1.6
   2 3-hydroxyanthranilate + 4 O2 → Cinnavalininate + 2 Hydrogen peroxide + 4 proton + 2 superoxide  (cytoplasm)
   Genes: HMPREF9153_RS05460 or WP_004810220.1